KBase model GCF_000214415.1: Reactions with no subsystem
Organism: Methanotorris igneus Kol 5
137 reactions and 57 genes.

1. DNA replication (rxn13783_c0)
   => DNA replication  (cytosol)
   Genes: METIG_RS04345 and METIG_RS05655 and dnaG [METIG_RS08940] and METIG_RS01545 and smc [METIG_RS04575]

2. GramNegativeBiomass auto biomass (bio1_biomass)
   35.5403 H2O + 40.1102 ATP + 0.00309647 NAD + 0.00309647 NADP + 0.00309647 CoA + 0.00309647 FAD + 0.00309647 Pyridoxal phosphate + 0.00309647 S-Adenosyl-L-methionine + 0.219088 L-Glutamate + 0.00309647 Heme + 0.00309647 Mn2+ + 0.50987 Glycine + 0.00309647 Zn2+ + 0.427934 L-Alanine + 0.135407 GTP + 0.285438 L-Lysine + 0.200831 L-Aspartate + 0.00309647 GSH + 0.00309647 Sulfate + 0.246697 L-Arginine + 0.0841036 CTP + 0.219088 L-Glutamine + 0.179456 L-Serine + 0.00309647 TPP + 0.00309647 Cu2+ + 0.127801 L-Methionine + 0.0908319 UTP + 0.00309647 Ca2+ + 0.0472019 L-Tryptophan + 0.154519 L-Phenylalanine + 0.120677 L-Tyrosine + 0.0761465 L-Cysteine + 0.00309647 Tetrahydrofolate + 0.00309647 Cl- + 0.375389 L-Leucine + 0.021696 dATP + 0.00309647 Putrescine + 0.0792636 L-Histidine + 0.184355 L-Proline + 0.200831 L-Asparagine + 0.00309647 Co2+ + 0.352233 L-Valine + 0.211073 L-Threonine + 0.00309647 Calomide + 0.00309647 10-Formyltetrahydrofolate + 0.00309647 K+ + 0.00309647 Riboflavin + 0.0103512 dGTP + 0.00309647 Mg + 0.00309647 Spermidine + 0.241799 L-Isoleucine + 0.00309647 5-Methyltetrahydrofolate + 0.0103512 dCTP + 0.021696 TTP + 0.00309647 Siroheme + 0.0250106 Bactoprenyl diphosphate + 0.00309647 Fe2+ + 0.00309647 fe3 + 0.00309647 ACP + 0.00309647 2-Demethylmenaquinone 8 + 0.0250106 core oligosaccharide lipid A + 0.00309647 Menaquinone 8 + 0.010648 phosphatidylethanolamine dioctadecanoyl + 0.010648 Phosphatidylglycerol dioctadecanoyl + 0.00309647 Ubiquinone-8 + 0.0250106 Peptidoglycan polymer (n subunits) + 0.010648 Diisoheptadecanoylphosphatidylethanolamine + 0.010648 Dianteisoheptadecanoylphosphatidylethanolamine + 0.010648 Diisoheptadecanoylphosphatidylglycerol + 0.010648 Dianteisoheptadecanoylphosphatidylglycerol + 0.010648 Stearoylcardiolipin (B. subtilis) + 0.010648 Isoheptadecanoylcardiolipin (B. subtilis) + 0.010648 Anteisoheptadecanoylcardiolipin (B. subtilis) + Protein biosynthesis + DNA replication + RNA transcription => 40 ADP + 39.9969 Phosphate + 0.484612 PPi + 40 H+ + 0.00309647 Dimethylbenzimidazole + 0.00309647 Cobinamide + Biomass + 0.00309647 apo-ACP + 0.0250106 Peptidoglycan polymer (n-1 subunits)  (cytosol)

3. Peptidoglycan subunit synthesis (rxn10199_c0)
   Undecaprenyl-diphospho-N-acetylmuramoyl--N-acetylglucosamine-L-ala-D-glu-meso-2-6-diaminopimeloyl-D-ala-D-ala + Peptidoglycan polymer (n-1 subunits) => Bactoprenyl diphosphate + Peptidoglycan polymer (n subunits)  (cytosol)

4. aminopeptidase (rxn12637_c0), EC 3.4.13.18
   H2O + gly-asp-L <=> Glycine + L-Aspartate  (cytosol)
   Genes: map [METIG_RS08470] or METIG_RS01715

5. Gly-Phe aminopeptidase (rxn12846_c0), EC 3.4.11.2
   H2O + Gly-Phe <=> Glycine + L-Phenylalanine  (cytosol)
   Genes: map [METIG_RS08470] or METIG_RS01715

6. aminopeptidase (rxn12641_c0), EC 3.4.13.18
   H2O + L-alanylglycine <=> Glycine + L-Alanine  (cytosol)
   Genes: map [METIG_RS08470] or METIG_RS01715

7. Gly-Try aminopeptidase (rxn12847_c0), EC 3.4.11.2
   H2O + Gly-Tyr <=> Glycine + L-Tyrosine  (cytosol)
   Genes: map [METIG_RS08470] or METIG_RS01715

8. aminopeptidase (rxn12646_c0), EC 3.4.13.18
   H2O + Gly-Gln <=> Glycine + L-Glutamine  (cytosol)
   Genes: map [METIG_RS08470] or METIG_RS01715

9. Gly-Cys aminopeptidase (rxn12844_c0), EC 3.4.11.2
   H2O + Gly-Cys <=> Glycine + L-Cysteine  (cytosol)
   Genes: map [METIG_RS08470] or METIG_RS01715

10. methionyl aminopeptidase (rxn12634_c0)
   H2O + gly-glu-L <=> L-Glutamate + Glycine  (cytosol)
   Genes: map [METIG_RS08470] or METIG_RS01715

11. methionyl aminopeptidase (rxn12640_c0)
   H2O + ala-L-glu-L <=> L-Glutamate + L-Alanine  (cytosol)
   Genes: map [METIG_RS08470] or METIG_RS01715

12. 4-Hydroxy-L-glutamate:2-oxoglutarate aminotransferase (rxn02339_c0), EC 2.6.1.23
   2-Oxoglutarate + 4-Hydroxy-L-glutamate <=> L-Glutamate + 4-Hydroxy-2-oxoglutarate  (cytosol)
   Genes: hisC [METIG_RS07260] and METIG_RS00220 and METIG_RS00675 and METIG_RS08960

13. rxn11174 (rxn11174_c0)
   Pyruvate + L-Glutamate => 2-Oxoglutarate + D-Alanine  (cytosol)

14. menaquinone biosynthesis protein-related (rxn04675_c0), EC 2.5.1.64, 4.1.1.71, 4.1.3.-
   2-Oxoglutarate + H+ + Isochorismate => CO2 + Pyruvate + SHCHC  (cytosol)

15. pyruvate ferredoxin oxidoreductase (rxn05938_c0), EC 1.2.7.1
   CO2 + Acetyl-CoA + H+ + Reducedferredoxin <=> CoA + Pyruvate + Oxidizedferredoxin  (cytosol)
   Genes: METIG_RS06810 or METIG_RS06835 or porB [METIG_RS06825] or porA [METIG_RS06820] or porD [METIG_RS06815] or METIG_RS06830

16. 2-Acetolactate pyruvate-lyase (carboxylating) (rxn02185_c0), EC 2.2.1.6
   TPP + ALCTT <=> Pyruvate + 2-Hydroxyethyl-ThPP  (cytosol)
   Genes: METIG_RS03470 and ilvN [METIG_RS03465]

17. (S)-2-Aceto-2-hydroxybutanoate pyruvate-lyase (carboxylating) (rxn03194_c0), EC 2.2.1.6
   2-Oxobutyrate + 2-Hydroxyethyl-ThPP <=> TPP + 2-Aceto-2-hydroxybutanoate  (cytosol)
   Genes: METIG_RS03470 and ilvN [METIG_RS03465]

18. methionyl aminopeptidase (rxn12644_c0)
   H2O + ala-L-Thr-L <=> L-Alanine + L-Threonine  (cytosol)
   Genes: map [METIG_RS08470] or METIG_RS01715

19. aminopeptidase (rxn12639_c0), EC 3.4.13.18
   H2O + Ala-Gln <=> L-Alanine + L-Glutamine  (cytosol)
   Genes: map [METIG_RS08470] or METIG_RS01715

20. aminopeptidase (rxn12633_c0), EC 3.4.13.18
   H2O + ala-L-asp-L <=> L-Alanine + L-Aspartate  (cytosol)
   Genes: map [METIG_RS08470] or METIG_RS01715

21. aminopeptidase (rxn12642_c0), EC 3.4.13.18
   H2O + Ala-His <=> L-Alanine + L-Histidine  (cytosol)
   Genes: map [METIG_RS08470] or METIG_RS01715

22. methionyl aminopeptidase (rxn12636_c0)
   H2O + H+ + met-L-ala-L <=> L-Alanine + L-Methionine  (cytosol)
   Genes: map [METIG_RS08470] or METIG_RS01715

23. aminopeptidase (rxn12635_c0), EC 3.4.13.18
   H2O + Gly-Met <=> Glycine + L-Methionine  (cytosol)
   Genes: map [METIG_RS08470] or METIG_RS01715

24. Gly-Leu aminopeptidase (rxn12845_c0), EC 3.4.11.2
   H2O + Gly-Leu <=> Glycine + L-Leucine  (cytosol)
   Genes: map [METIG_RS08470] or METIG_RS01715

25. methionyl aminopeptidase (rxn12645_c0)
   H2O + gly-asn-L <=> Glycine + L-Asparagine  (cytosol)
   Genes: map [METIG_RS08470] or METIG_RS01715

26. Threonine dehydrogenase (rxn13847_c0)
   CoA + L-Threonine => Acetyl-CoA + Glycine + H2  (cytosol)

27. isohexadecanoyl-phosphatidate cytidylyltransferase (rxn10225_c0), EC 2.7.7.41
   CTP + 1,2-diisohexadecanoyl-sn-glycerol 3-phosphate <=> PPi + H+ + CDP-1,2-diisohexadecanoylglycerol  (cytosol)
   Genes: METIG_RS04600

28. isohexadecanoyl-CDPdiacylglycerol-serine O-phosphatidyltransferase (rxn10231_c0), EC 2.7.8.8
   L-Serine + CDP-1,2-diisohexadecanoylglycerol => CMP + 2 H+ + Diisohexadecanoylphosphatidylserine  (cytosol)
   Genes: pssA [METIG_RS03730]

29. isohexadecanoyl-phosphatidylserine decarboxylase (rxn10237_c0), EC 4.1.1.65
   2 H+ + Diisohexadecanoylphosphatidylserine <=> CO2 + Diisohexadecanoylphosphatidylethanolamine  (cytosol)
   Genes: METIG_RS08815

30. NAD kinase (dTTP) (rxn10060_c0), EC 2.7.1.23
   NAD + TTP <=> NADP + H+ + dTDP  (cytosol)
   Genes: METIG_RS02020

31. methionyl aminopeptidase (rxn12638_c0)
   H2O + gly-pro-L => Glycine + L-Proline  (cytosol)
   Genes: map [METIG_RS08470] or METIG_RS01715

32. isotetradecanoyl-phosphatidate cytidylyltransferase (rxn10222_c0), EC 2.7.7.41
   CTP + 1,2-diisotetradecanoyl-sn-glycerol 3-phosphate <=> PPi + H+ + CDP-1,2-diisotetradecanoylglycerol  (cytosol)
   Genes: METIG_RS04600

33. isotetradecanoyl-CDPdiacylglycerol-serine O-phosphatidyltransferase (rxn10228_c0), EC 2.7.8.8
   L-Serine + CDP-1,2-diisotetradecanoylglycerol => CMP + 2 H+ + Diisotetradecanoylphosphatidylserine  (cytosol)
   Genes: pssA [METIG_RS03730]

34. isotetradecanoyl-phosphatidylserine decarboxylase (rxn10234_c0), EC 4.1.1.65
   2 H+ + Diisotetradecanoylphosphatidylserine <=> CO2 + Diisotetradecanoylphosphatidylethanolamine  (cytosol)
   Genes: METIG_RS08815

35. NCAIR synthetase and NCAIR mutase (rxn05229_c0)
   ATP + H2CO3 + AIR => ADP + Phosphate + H+ + 5'-Phosphoribosyl-4-carboxy-5-aminoimidazole  (cytosol)
   Genes: purE [METIG_RS07350]

36. 4-amino-5-hydroxymethyl-2-methylpyrimidine synthetase (rxn09997_c0)
   H2O + AIR <=> 0.5 O2 + Phosphate + H+ + Glycolaldehyde + Toxopyrimidine  (cytosol)
   Genes: thiC [METIG_RS03780]

37. RNA transcription (rxn13784_c0)
   => RNA transcription  (cytosol)
   Genes: trm5b [METIG_RS08615]

38. aminopeptidase (rxn12643_c0), EC 3.4.13.18
   H2O + Ala-Leu => L-Alanine + L-Leucine  (cytosol)
   Genes: map [METIG_RS08470] or METIG_RS01715

39. Protein biosynthesis (rxn13782_c0)
   => Protein biosynthesis  (cytosol)
   Genes: METIG_RS04665 and pheS [METIG_RS06870] and ileS [METIG_RS04150] and METIG_RS00310 and aspS [METIG_RS02755] and METIG_RS06365 and METIG_RS00120 and leuS [METIG_RS01455] and alaS [METIG_RS08260] and pheT [METIG_RS02830] and gatB [METIG_RS08925] and METIG_RS03805 and argS [METIG_RS04395] and gatA [METIG_RS07925] and metG [METIG_RS08240] and hisS [METIG_RS00300]

40. anteisopentadecanoyl-phosphatidate cytidylyltransferase (rxn10224_c0), EC 2.7.7.41
   CTP + 1,2-dianteisopentadecanoyl-sn-glycerol 3-phosphate <=> PPi + H+ + CDP-1,2-dianteisopentadecanoylglycerol  (cytosol)
   Genes: METIG_RS04600

41. anteisopentadecanoyl-CDPdiacylglycerol-serine O-phosphatidyltransferase (rxn10230_c0), EC 2.7.8.8
   L-Serine + CDP-1,2-dianteisopentadecanoylglycerol => CMP + 2 H+ + Dianteisopentadecanoylphosphatidylserine  (cytosol)
   Genes: pssA [METIG_RS03730]

42. anteisopentadecanoyl-phosphatidylserine decarboxylase (rxn10236_c0), EC 4.1.1.65
   2 H+ + Dianteisopentadecanoylphosphatidylserine <=> CO2 + Dianteisopentadecanoylphosphatidylethanolamine  (cytosol)
   Genes: METIG_RS08815

43. 2-Acetolactate methylmutase (rxn02187_c0), EC 5.4.99.3
   ALCTT <=> 2-Oxo-3-hydroxyisovalerate  (cytosol)
   Genes: ilvC [METIG_RS03460]

44. rxn04132 (rxn04132_c0)
   H2O + 5-Hydroxyisourate => CO2 + H+ + (R)-Allantoin  (cytosol)

45. D-mannose-6-phosphate aldose-ketose-isomerase (rxn00559_c0), EC 5.3.1.8
   D-mannose-6-phosphate <=> D-fructose-6-phosphate  (cytosol)
   Genes: METIG_RS07025

46. D-glucose-6-phosphate aldose-ketose-isomerase (rxn00558_c0), EC 5.3.1.9
   D-glucose-6-phosphate <=> D-fructose-6-phosphate  (cytosol)
   Genes: pgi [METIG_RS08720]

47. malonate carboxy-lyase (biotin-independent/biotin-dependent) (rxn12206_c0), EC 4.1.1.88, 4.1.1.89
   H+ + Malonate => CO2 + Acetate  (cytosol)
   Genes: METIG_RS05510

48. isopentadecanoyl-phosphatidate cytidylyltransferase (rxn10223_c0), EC 2.7.7.41
   CTP + 1,2-diisopentadecanoyl-sn-glycerol 3-phosphate <=> PPi + H+ + CDP-1,2-diisopentadecanoylglycerol  (cytosol)
   Genes: METIG_RS04600

49. isopentadecanoyl-CDPdiacylglycerol-serine O-phosphatidyltransferase (rxn10229_c0), EC 2.7.8.8
   L-Serine + CDP-1,2-diisopentadecanoylglycerol => CMP + 2 H+ + Diisopentadecanoylphosphatidylserine  (cytosol)
   Genes: pssA [METIG_RS03730]

50. isopentadecanoyl-phosphatidylserine decarboxylase (rxn10235_c0), EC 4.1.1.65
   2 H+ + Diisopentadecanoylphosphatidylserine <=> CO2 + Diisopentadecanoylphosphatidylethanolamine  (cytosol)
   Genes: METIG_RS08815

51. Dihydrolipoamide:NAD+ oxidoreductase (rxn01241_c0), EC 1.8.1.4
   NAD + Dihydrolipoamide <=> NADH + H+ + Lipoamide  (cytosol)
   Genes: METIG_RS09115

52. Formylmethanofuran:(NAD) oxidoreductase (rxn11938_c0), EC 1.2.99.5
   H2O + NAD + Formylmethanofuran => NADH + CO2 + Methanofuran  (cytosol)
   Genes: (METIG_RS01570 and fwdD [METIG_RS02310] and fwdC [METIG_RS02320]) or (fwdA [METIG_RS02315] and METIG_RS01565 and METIG_RS06000)

53. 1,4-alpha-glucan-branching enzyme (rxn05740_c0)
   Phosphate + Glycogen <=> Glucose-1-phosphate + glycogen(n-1)  (cytosol)
   Genes: glgP [METIG_RS00345]

54. rxn04133 (rxn04133_c0)
   H2O + 5-Hydroxyisourate => CO2 + H+ + Allantoin  (cytosol)

55. hydrogen peroxide reductase (thioredoxin) (rxn09296_c0), EC 1.11.1.-
   H2O2 + trdrd => 2 H2O + trdox  (cytosol)
   Genes: METIG_RS02095 and METIG_RS01515

56. 2-dehydropantoate formaldehyde-lyase (3-methyl-2-oxobutanoate-forming) (rxn00905_c0), EC 2.1.2.11, 4.1.2.12
   Formaldehyde + 3-Methyl-2-oxobutanoate => 2-Dehydropantoate  (cytosol)

57. 2-octaprenyl-6-methoxyphenol hydroxylase (rxn12224_c0)
   O2 + 2-Octaprenyl-6-methoxyphenol => H2O + 2-Octaprenyl-6-methoxy-1,4-benzoquinone  (cytosol)

58. L-serine:NAD+ oxidoreductase (deaminating) (rxn00419_c0), EC 1.4.1.7
   NADH + NH3 + H+ + Hydroxypyruvate => H2O + NAD + L-Serine  (cytosol)

59. anteisoheptadecanoyl-CDPdiacylglycerol-serine O-phosphatidyltransferase (rxn10227_c0), EC 2.7.8.8
   L-Serine + CDP-1,2-dianteisoheptadecanoylglycerol => CMP + 2 H+ + Dianteisoheptadecanoylphosphatidylserine  (cytosol)
   Genes: pssA [METIG_RS03730]

60. anteisoheptadecanoyl-phosphatidylserine decarboxylase (rxn10233_c0), EC 4.1.1.65
   2 H+ + Dianteisoheptadecanoylphosphatidylserine <=> CO2 + Dianteisoheptadecanoylphosphatidylethanolamine  (cytosol)
   Genes: METIG_RS08815

61. isoheptadecanoyl-CDPdiacylglycerol-serine O-phosphatidyltransferase (rxn10226_c0), EC 2.7.8.8
   L-Serine + CDP-1,2-diisoheptadecanoylglycerol => CMP + 2 H+ + Diisoheptadecanoylphosphatidylserine  (cytosol)
   Genes: pssA [METIG_RS03730]

62. isoheptadecanoyl-phosphatidylserine decarboxylase (rxn10232_c0), EC 4.1.1.65
   2 H+ + Diisoheptadecanoylphosphatidylserine <=> CO2 + Diisoheptadecanoylphosphatidylethanolamine  (cytosol)
   Genes: METIG_RS08815

63. Hexadecanoyl-[acyl-carrier protein]:malonyl-CoA  C-acyltransferase (rxn13838_c0)
   NADH + H+ + Hexadecenoyl-ACP => NAD + Palmitoyl-ACP  (cytosol)

64. coproporphyrinogen oxidase (rxn12220_c0)
   2 O2 + 2 H+ + CoproporphyrinogenIII => 2 CO2 + 2 H2O2 + ProtoporphyrinogenIX  (cytosol)

65. (3R)-3-Hydroxypalmitoyl-[acyl-carrier-protein] hydro-lyase (rxn13846_c0)
   H2O + Tetradecenoyl-ACP => HMA  (cytosol)

66. stearoyl-cardiolipin synthase (rxn10336_c0)
   2 Phosphatidylglycerol dioctadecanoyl => Glycerol + Stearoylcardiolipin (B. subtilis)  (cytosol)

67. S-Adenosyl-L-methionine hydrolase (rxn00125_c0), EC 3.3.1.2
   H+ + 5-Methylthioadenosine + L-Homoserine => H2O + S-Adenosyl-L-methionine  (cytosol)

68. Methyltransferase (rxn11944_c0), EC 2.1.1.-
   S-Adenosyl-L-methionine + Tetrahydropteroyltri-L-glutamate => S-Adenosyl-homocysteine + H+ + 5-Methyltetrahydropteroyltri-L-glutamate  (cytosol)
   Genes: METIG_RS00895

69. rxn12060 (rxn12060_c0)
   2 S-Adenosyl-homocysteine + 2 H+ + Theophylline => 2 S-Adenosyl-L-methionine + XAN  (cytosol)

70. 4-hydroxy-benzyl-alcohol dehydrogenase (rxn12239_c0)
   NAD + 4-Hydroxy-benzylalcohol => NADH + H+ + p-Hydroxybenzaldehyde  (cytosol)

71. Nucleoside triphosphatase (rxn13139_c0)
   3 Phosphate + 3 H+ + Guanosine => 3 H2O + GTP  (cytosol)

72. rxn12008 (rxn12008_c0), EC 2.5.1.-
   Isopentenyldiphosphate + all-trans-Heptaprenyl diphosphate => PPi + H+ + Farnesylfarnesylgeraniol  (cytosol)

73. rxn00050 (rxn00050_c0), EC 1.14.13.-
   2 Hydantoin-propionate => O2 + 2 H+ + 2 4-Imidazolone-5-propanoate  (cytosol)

74. anteisoheptadecanoyl-phosphatidate cytidylyltransferase (rxn10221_c0), EC 2.7.7.41
   CTP + 1,2-dianteisoheptadecanoyl-sn-glycerol 3-phosphate <=> PPi + H+ + CDP-1,2-dianteisoheptadecanoylglycerol  (cytosol)
   Genes: METIG_RS04600

75. anteisoheptadecanoyl-CDPdiacylglycerol:sn-glycerol-3-phosphate 3-phosphatidyltransferase (rxn10260_c0), EC 2.7.8.5
   Glycerol-3-phosphate + CDP-1,2-dianteisoheptadecanoylglycerol => CMP + Dianteisoheptadecanoylphosphatidylglycerophosphate  (cytosol)

76. anteisoheptadecanoyl-Phosphatidylglycerophosphate phosphohydrolase (rxn10266_c0), EC 3.1.3.27
   H2O + Dianteisoheptadecanoylphosphatidylglycerophosphate => Phosphate + H+ + Dianteisoheptadecanoylphosphatidylglycerol  (cytosol)

77. anteisoheptadecanoyl-cardiolipin synthase (rxn10338_c0)
   2 Dianteisoheptadecanoylphosphatidylglycerol => Glycerol + Anteisoheptadecanoylcardiolipin (B. subtilis)  (cytosol)

78. isoheptadecanoyl-phosphatidate cytidylyltransferase (rxn10220_c0), EC 2.7.7.41
   CTP + 1,2-diisoheptadecanoyl-sn-glycerol 3-phosphate <=> PPi + H+ + CDP-1,2-diisoheptadecanoylglycerol  (cytosol)
   Genes: METIG_RS04600

79. isoheptadecanoyl-CDPdiacylglycerol:sn-glycerol-3-phosphate 3-phosphatidyltransferase (rxn10259_c0), EC 2.7.8.5
   Glycerol-3-phosphate + CDP-1,2-diisoheptadecanoylglycerol => CMP + Diisoheptadecanoylphosphatidylglycerophosphate  (cytosol)

80. isoheptadecanoyl-Phosphatidylglycerophosphate phosphohydrolase (rxn10265_c0), EC 3.1.3.27
   H2O + Diisoheptadecanoylphosphatidylglycerophosphate => Phosphate + H+ + Diisoheptadecanoylphosphatidylglycerol  (cytosol)

81. isoheptadecanoyl-cardiolipin synthase (rxn10337_c0)
   2 Diisoheptadecanoylphosphatidylglycerol => Glycerol + Isoheptadecanoylcardiolipin (B. subtilis)  (cytosol)

82. 6-methyl-3-hydroxy-octanoyl-ACP hydro-lyase (rxn05365_c0), EC 4.2.1.0
   6-methyl-3-hydroxy-octanoyl-ACP => H2O + 6-methyl-trans-oct-2-enoyl-ACP  (cytosol)

83. 6-methyl-trans-oct-2-enoyl-ACP:NAD+ oxidoreductase (A-specific) (rxn05434_c0), EC 1.3.1.0
   NADH + H+ + 6-methyl-trans-oct-2-enoyl-ACP => NAD + 6-methyl-octanoyl-ACP  (cytosol)

84. 6-methyl-octanoyl-ACP:malonyl-[acyl-carrier-protein] C-acyltransferase (decarboxylating) (rxn05367_c0), EC 2.3.1.0
   Malonyl-acyl-carrierprotein- + 6-methyl-octanoyl-ACP => CO2 + ACP + 8-methyl-3-oxo-decanoyl-ACP  (cytosol)

85. 2-methylbutanoyl-CoA:[acyl-carrier-protein] transferase (rxn05358_c0), EC 2.3.1.0
   2-Methylbutyryl-CoA + ACP => CoA + H+ + 2-methylbutyryl-ACP  (cytosol)

86. 4-methyl-3-oxo-hexanoyl-ACP:malonyl-[acyl-carrier-protein] C-acyltransferase (decarboxylating) (rxn05359_c0), EC 2.3.1.0
   Malonyl-acyl-carrierprotein- + 2-methylbutyryl-ACP => CO2 + ACP + 4-methyl-3-oxo-hexanoyl-ACP  (cytosol)

87. 3-methylbutanoyl-CoA:[acyl-carrier-protein] transferase (rxn05383_c0), EC 2.3.1.0
   Isovaleryl-CoA + ACP => CoA + H+ + isovaleryl-ACP  (cytosol)

88. 3-methylbutanoyl-ACP:malonyl-[acyl-carrier-protein] C-acyltransferase (decarboxylating) (rxn05384_c0), EC 2.3.1.0
   Malonyl-acyl-carrierprotein- + isovaleryl-ACP => CO2 + ACP + 5-methyl-3-oxo-hexanoyl-ACP  (cytosol)

89. 5-methyl-3-oxo-hexanoyl-ACP:NADP+ oxidoreductase (rxn05385_c0), EC 1.1.1.0
   NADPH + H+ + 5-methyl-3-oxo-hexanoyl-ACP => NADP + 5-methyl-3-hydroxy-hexanoyl-ACP  (cytosol)

90. 5-methyl-3-hydroxy-hexanoyl-ACP hydro-lyase (rxn05386_c0), EC 4.2.1.0
   5-methyl-3-hydroxy-hexanoyl-ACP => H2O + 5-methyl-trans-hex-2-enoyl-ACP  (cytosol)

91. 5-methyl-trans-hex-2-enoyl-ACP:NAD+ oxidoreductase (A-specific) (rxn05439_c0), EC 1.3.1.0
   NADH + H+ + 5-methyl-trans-hex-2-enoyl-ACP => NAD + 5-methyl-hexanoyl-ACP  (cytosol)

92. 5-methyl-hexanoyl-ACP:malonyl-[acyl-carrier-protein] C-acyltransferase (decarboxylating) (rxn05388_c0), EC 2.3.1.0
   Malonyl-acyl-carrierprotein- + 5-methyl-hexanoyl-ACP => CO2 + ACP + 7-methyl-3-oxo-octanoyl-ACP  (cytosol)

93. 7-methyl-3-oxo-octanoyl-ACP:NADP+ oxidoreductase (rxn05389_c0), EC 1.1.1.0
   NADPH + H+ + 7-methyl-3-oxo-octanoyl-ACP => NADP + 7-methyl-3-hydroxy-octanoyl-ACP  (cytosol)

94. 7-methyl-3-hydroxy-octanoyl-ACP hydro-lyase (rxn05390_c0), EC 4.2.1.0
   7-methyl-3-hydroxy-octanoyl-ACP => H2O + 7-methyl-trans-oct-2-enoyl-ACP  (cytosol)

95. 7-methyl-trans-oct-2-enoyl-ACP:NAD+ oxidoreductase (A-specific) (rxn05440_c0), EC 1.3.1.0
   NADH + H+ + 7-methyl-trans-oct-2-enoyl-ACP => NAD + 7-methyl-octanoyl-ACP  (cytosol)

96. 7-methyl-octanoyl-ACP:malonyl-[acyl-carrier-protein] C-acyltransferase (decarboxylating) (rxn05392_c0), EC 2.3.1.0
   Malonyl-acyl-carrierprotein- + 7-methyl-octanoyl-ACP => CO2 + ACP + 9-methyl-3-oxo-decanoyl-ACP  (cytosol)

97. 9-methyl-3-oxo-decanoyl-ACP:NADP+ oxidoreductase (rxn05393_c0), EC 1.1.1.0
   NADPH + H+ + 9-methyl-3-oxo-decanoyl-ACP => NADP + 9-methyl-3-hydroxy-decanoyl-ACP  (cytosol)

98. 9-methyl-3-hydroxy-decanoyl-ACP hydro-lyase (rxn05394_c0), EC 4.2.1.0
   9-methyl-3-hydroxy-decanoyl-ACP => H2O + 9-methyl-trans-dec-2-enoyl-ACP  (cytosol)

99. 9-methyl-trans-dec-2-enoyl-ACP:NAD+ oxidoreductase (A-specific) (rxn05441_c0), EC 1.3.1.0
   NADH + H+ + 9-methyl-trans-dec-2-enoyl-ACP => NAD + 9-methyl-decanoyl-ACP  (cytosol)

100. 9-methyl-decanoyl-ACP:malonyl-[acyl-carrier-protein] C-acyltransferase (decarboxylating) (rxn05396_c0), EC 2.3.1.0
   Malonyl-acyl-carrierprotein- + 9-methyl-decanoyl-ACP => CO2 + ACP + 11-methyl-3-oxo-dodecanoyl-ACP  (cytosol)

101. 11-methyl-3-oxo-dodecanoyl-ACP:NADP+ oxidoreductase (rxn05397_c0), EC 1.1.1.0
   NADPH + H+ + 11-methyl-3-oxo-dodecanoyl-ACP => NADP + 11-methyl-3-hydroxy-dodecanoyl-ACP  (cytosol)

102. 11-methyl-3-hydroxy-dodecanoyl-ACP hydro-lyase (rxn05398_c0), EC 4.2.1.0
   11-methyl-3-hydroxy-dodecanoyl-ACP => H2O + 11-methyl-trans-dodec-2-enoyl-ACP  (cytosol)

103. 11-methyl-trans-dodec-2-enoyl-ACP:NAD+ oxidoreductase (A-specific) (rxn05442_c0), EC 1.3.1.0
   NADH + H+ + 11-methyl-trans-dodec-2-enoyl-ACP => NAD + 11-methyl-dodecanoyl-ACP  (cytosol)

104. 11-methyl-dodecanoyl-ACP:malonyl-[acyl-carrier-protein] C-acyltransferase (decarboxylating) (rxn05400_c0), EC 2.3.1.0
   Malonyl-acyl-carrierprotein- + 11-methyl-dodecanoyl-ACP => CO2 + ACP + 13-methyl-3-oxo-tetra-decanoyl-ACP  (cytosol)

105. 13-methyl-3-oxo-tetra-decanoyl-ACP:NADP+ oxidoreductase (rxn05401_c0), EC 1.1.1.0
   NADPH + H+ + 13-methyl-3-oxo-tetra-decanoyl-ACP => NADP + 13-methyl-3-hydroxy-tetra-decanoyl-ACP  (cytosol)

106. 13-methyl-3-hydroxy-tetra-decanoyl-ACP hydro-lyase (rxn05402_c0), EC 4.2.1.0
   13-methyl-3-hydroxy-tetra-decanoyl-ACP => H2O + 13-methyl-trans-tetra-dec-2-enoyl-ACP  (cytosol)

107. 13-methyl-trans-tetra-dec-2-enoyl-ACP:NAD+ oxidoreductase (A-specific) (rxn05443_c0), EC 1.3.1.0
   NADH + H+ + 13-methyl-trans-tetra-dec-2-enoyl-ACP => NAD + 13-methyl-tetra-decanoyl-ACP  (cytosol)

108. 13-methyl-tetra-decanoyl-ACP:malonyl-[acyl-carrier-protein] C-acyltransferase (decarboxylating) (rxn05404_c0), EC 2.3.1.0
   Malonyl-acyl-carrierprotein- + 13-methyl-tetra-decanoyl-ACP => CO2 + ACP + 15-methyl-3-oxo-hexa-decanoyl-ACP  (cytosol)

109. 15-methyl-3-oxo-hexa-decanoyl-ACP:NADP+ oxidoreductase (rxn05405_c0), EC 1.1.1.0
   NADPH + H+ + 15-methyl-3-oxo-hexa-decanoyl-ACP => NADP + 15-methyl-3-hydroxy-hexa-decanoyl-ACP  (cytosol)

110. 15-methyl-3-hydroxy-hexa-decanoyl-ACP hydro-lyase (rxn05406_c0), EC 4.2.1.0
   15-methyl-3-hydroxy-hexa-decanoyl-ACP => H2O + 15-methyl-trans-hexa-dec-2-enoyl-ACP  (cytosol)

111. 15-methyl-trans-hexa-dec-2-enoyl-ACP:NAD+ oxidoreductase (A-specific) (rxn05444_c0), EC 1.3.1.0
   NADH + H+ + 15-methyl-trans-hexa-dec-2-enoyl-ACP => NAD + 15-methyl-hexa-decanoyl-ACP  (cytosol)

112. 15-methyl-hexa-decanoyl-ACP:[acyl-carrier-protein] transferase (rxn05454_c0), EC 2.3.1.0
   CoA + 2 H+ + 15-methyl-hexa-decanoyl-ACP => fa11coa + ACP  (cytosol)

113. isoheptadecanoyl-1-acylglycerol-3-phosphate O-acyltransferase (rxn10214_c0), EC 2.3.1.51
   fa11coa + 1-isoheptadecanoyl-sn-glycerol 3-phosphate => CoA + H+ + 1,2-diisoheptadecanoyl-sn-glycerol 3-phosphate  (cytosol)

114. isoheptadecanoyl-glycerol-3-phosphate O-acyltransferase (rxn10205_c0), EC 2.3.1.15
   Glycerol-3-phosphate + fa11coa => CoA + 1-isoheptadecanoyl-sn-glycerol 3-phosphate  (cytosol)

115. 4-methyl-3-oxo-hexanoyl-ACP:NADP+ oxidoreductase (rxn05360_c0), EC 1.1.1.0
   NADPH + H+ + 4-methyl-3-oxo-hexanoyl-ACP => NADP + 4-methyl-3-hydroxy-hexanoyl-ACP  (cytosol)

116. 4-methyl-3-hydroxy-hexanoyl-ACP hydro-lyase (rxn05361_c0), EC 4.2.1.0
   4-methyl-3-hydroxy-hexanoyl-ACP => H2O + 4-methyl-trans-hex-2-enoyl-ACP  (cytosol)

117. 4-methyl-trans-hex-2-enoyl-ACP:NAD+ oxidoreductase (A-specific) (rxn05433_c0), EC 1.3.1.0
   NADH + H+ + 4-methyl-trans-hex-2-enoyl-ACP => NAD + 4-methyl-hexanoyl-ACP  (cytosol)

118. 4-methyl-hexanoyl-ACP:malonyl-[acyl-carrier-protein] C-acyltransferase (decarboxylating) (rxn05363_c0), EC 2.3.1.0
   Malonyl-acyl-carrierprotein- + 4-methyl-hexanoyl-ACP => CO2 + ACP + 6-methyl-3-oxo-octanoyl-ACP  (cytosol)

119. 6-methyl-3-oxo-octanoyl-ACP:NADP+ oxidoreductase (rxn05364_c0), EC 1.1.1.0
   NADPH + H+ + 6-methyl-3-oxo-octanoyl-ACP => NADP + 6-methyl-3-hydroxy-octanoyl-ACP  (cytosol)

120. 8-methyl-3-oxo-decanoyl-ACP:NADP+ oxidoreductase (rxn05368_c0), EC 1.1.1.0
   NADPH + H+ + 8-methyl-3-oxo-decanoyl-ACP => NADP + 8-methyl-3-hydroxy-decanoyl-ACP  (cytosol)

121. 8-methyl-3-hydroxy-decanoyl-ACP hydro-lyase (rxn05369_c0), EC 4.2.1.0
   8-methyl-3-hydroxy-decanoyl-ACP => H2O + 8-methyl-trans-dec-2-enoyl-ACP  (cytosol)

122. 8-methyl-trans-dec-2-enoyl-ACP:NAD+ oxidoreductase (A-specific) (rxn05435_c0), EC 1.3.1.0
   NADH + H+ + 8-methyl-trans-dec-2-enoyl-ACP => NAD + 8-methyl-decanoyl-ACP  (cytosol)

123. 8-methyl-decanoyl-ACP:malonyl-[acyl-carrier-protein] C-acyltransferase (decarboxylating) (rxn05371_c0), EC 2.3.1.0
   Malonyl-acyl-carrierprotein- + 8-methyl-decanoyl-ACP => CO2 + ACP + 10-methyl-3-oxo-dodecanoyl-ACP  (cytosol)

124. 10-methyl-3-oxo-dodecanoyl-ACP:NADP+ oxidoreductase (rxn05372_c0), EC 1.1.1.0
   NADPH + H+ + 10-methyl-3-oxo-dodecanoyl-ACP => NADP + 10-methyl-3-hydroxy-dodecanoyl-ACP  (cytosol)

125. 10-methyl-3-hydroxy-dodecanoyl-ACP hydro-lyase (rxn05373_c0), EC 4.2.1.0
   10-methyl-3-hydroxy-dodecanoyl-ACP => H2O + 10-methyl-trans-dodec-2-enoyl-ACP  (cytosol)

126. 10-methyl-trans-dodec-2-enoyl-ACP:NAD+ oxidoreductase (A-specific) (rxn05436_c0), EC 1.3.1.0
   NADH + H+ + 10-methyl-trans-dodec-2-enoyl-ACP => NAD + 10-methyl-dodecanoyl-ACP  (cytosol)

127. 10-methyl-dodecanoyl-ACP:malonyl-[acyl-carrier-protein] C-acyltransferase (decarboxylating) (rxn05375_c0), EC 2.3.1.0
   Malonyl-acyl-carrierprotein- + 10-methyl-dodecanoyl-ACP => CO2 + ACP + 12-methyl-3-oxo-tetra-decanoyl-ACP  (cytosol)

128. 12-methyl-3-oxo-tetra-decanoyl-ACP:NADP+ oxidoreductase (rxn05376_c0), EC 1.1.1.0
   NADPH + H+ + 12-methyl-3-oxo-tetra-decanoyl-ACP => NADP + 12-methyl-3-hydroxy-tetra-decanoyl-ACP  (cytosol)

129. 12-methyl-3-hydroxy-tetra-decanoyl-ACP hydro-lyase (rxn05377_c0), EC 4.2.1.0
   12-methyl-3-hydroxy-tetra-decanoyl-ACP => H2O + 12-methyl-trans-tetra-dec-2-enoyl-ACP  (cytosol)

130. 12-methyl-trans-tetra-dec-2-enoyl-ACP:NAD+ oxidoreductase (A-specific) (rxn05437_c0), EC 1.3.1.0
   NADH + H+ + 12-methyl-trans-tetra-dec-2-enoyl-ACP => NAD + 12-methyl-tetra-decanoyl-ACP  (cytosol)

131. 12-methyl-tetra-decanoyl-ACP:malonyl-[acyl-carrier-protein] C-acyltransferase (decarboxylating) (rxn05379_c0), EC 2.3.1.0
   Malonyl-acyl-carrierprotein- + 12-methyl-tetra-decanoyl-ACP => CO2 + ACP + 14-methyl-3-oxo-hexa-decanoyl-ACP  (cytosol)

132. 14-methyl-3-oxo-hexa-decanoyl-ACP:NADP+ oxidoreductase (rxn05380_c0), EC 1.1.1.0
   NADPH + H+ + 14-methyl-3-oxo-hexa-decanoyl-ACP => NADP + 14-methyl-3-hydroxy-hexa-decanoyl-ACP  (cytosol)

133. 14-methyl-3-hydroxy-hexa-decanoyl-ACP hydro-lyase (rxn05381_c0), EC 4.2.1.0
   14-methyl-3-hydroxy-hexa-decanoyl-ACP => H2O + 14-methyl-trans-hexa-dec-2-enoyl-ACP  (cytosol)

134. 14-methyl-trans-hexa-dec-2-enoyl-ACP:NAD+ oxidoreductase (A-specific) (rxn05438_c0), EC 1.3.1.0
   NADH + H+ + 14-methyl-trans-hexa-dec-2-enoyl-ACP => NAD + 14-methyl-hexa-decanoyl-ACP  (cytosol)

135. 14-methyl-hexa-decanoyl-ACP:[acyl-carrier-protein] transferase (rxn05452_c0), EC 2.3.1.0
   CoA + 2 H+ + 14-methyl-hexa-decanoyl-ACP => fa12coa + ACP  (cytosol)

136. anteisoheptadecanoyl-glycerol-3-phosphate O-acyltransferase (rxn10206_c0), EC 2.3.1.15
   Glycerol-3-phosphate + fa12coa => CoA + 1-anteisoheptadecanoyl-sn-glycerol 3-phosphate  (cytosol)

137. anteisoheptadecanoyl-1-acylglycerol-3-phosphate O-acyltransferase (rxn10215_c0), EC 2.3.1.51
   fa12coa + 1-anteisoheptadecanoyl-sn-glycerol 3-phosphate => CoA + H+ + 1,2-dianteisoheptadecanoyl-sn-glycerol 3-phosphate  (cytosol)